A KEGG organism pathway
Organism: Mycobacterium mantenii (Prokaryotes > Bacteria > Actinomycetota > Mycobacterium)
Genes are placed on KEGG's reference pathway by orthology. The organism may not use every step.

[Reactions]
- (6Z,9Z,12Z,15Z,18Z,21Z)-Tetracosahexaenoyl-CoA => (2E,6Z,9Z,12Z,15Z,18Z,21Z)-Tetracosaheptaenoyl-CoA. (6Z,9Z,12Z,15Z,18Z,21Z)-Tetracosahexaenoyl-CoA + Oxygen <=> (2E,6Z,9Z,12Z,15Z,18Z,21Z)-Tetracosaheptaenoyl-CoA + Hydrogen peroxide (R07934, EC 1.3.3.6). Catalysed by acyl-CoA oxidase: MMAN_20000.
- (6Z,9Z,12Z,15Z,18Z)-Tetracosapentaenoyl-CoA => (2E,6Z,9Z,12Z,15Z,18Z)-Tetracosahexaenoyl-CoA. (6Z,9Z,12Z,15Z,18Z)-Tetracosapentaenoyl-CoA + Oxygen <=> (2E,6Z,9Z,12Z,15Z,18Z)-Tetracosahexaenoyl-CoA + Hydrogen peroxide (R07950, EC 1.3.3.6). Catalysed by acyl-CoA oxidase: MMAN_20000.
- Palmitoyl-CoA => Hexadecanoic acid. Palmitoyl-CoA + H2O <=> CoA + Hexadecanoic acid (R01274, EC 3.1.2.20). Catalysed by acyl-CoA thioesterase II: tesB2 (MMAN_05250), tesB1 (MMAN_08510), MMAN_13830.
- Octadecanoyl-[acyl-carrier protein] => Oleoyl-[acyl-carrier protein]. Octadecanoyl-[acyl-carrier protein] + 2 Reduced ferredoxin + Oxygen + 2 H+ <=> Oleoyl-[acyl-carrier protein] + 2 Oxidized ferredoxin + 2 H2O (R03370, EC 1.14.19.2). Catalysed by acyl-[acyl-carrier protein] desaturase: MMAN_23100, desA1 (MMAN_49770); acyl-[acyl-carrier protein] desaturase: desA2 (MMAN_54480).
- Links Stearoyl-CoA and Oleoyl-CoA. Stearoyl-CoA + NADPH + H+ + Oxygen <=> Oleoyl-CoA + NADP+ + 2 H2O (R12048, EC 1.14.19.-). Catalysed by NADPH-dependent stearoyl-CoA 9-desaturase: MMAN_04670, MMAN_10610, MMAN_28550, desA3 (MMAN_30620), MMAN_38100, MMAN_52210; stearoyl-CoA 9-desaturase NADPH oxidoreductase: MMAN_10600, MMAN_28560, MMAN_38110.

This pathway is Biosynthesis of unsaturated fatty acids - Mycobacterium mantenii.
KEGG pathway mman01040
Class: Metabolism > Lipid metabolism
